Organism: Afipia clevelandensis ATCC 49720. Proteins placed by automatic annotation (unreviewed entries).

Sub-pathway: FMN from riboflavin (ATP route)
Step 1 of 1: riboflavin kinase (EC 2.7.1.26); FAD synthase (EC 2.7.7.2). Genes: HMPREF9696_02381 (K8P300)
  riboflavin + ATP = FMN + ADP + H(+) [RHEA:14357]
  FMN + ATP + H(+) = FAD + diphosphate [RHEA:17237]

Pathway: FMN biosynthesis (cofactor biosynthesis) in Afipia clevelandensis ATCC 49720.
